A KEGG organism pathway
Organism: Pseudomonas glycinae (Prokaryotes > Bacteria > other Gammaproteobacteria > Pseudomonas)
Genes are placed on KEGG's reference pathway by orthology. The organism may not use every step.

## Interactions and regulation (reference wiring, genes placed by orthology)
Orthophosphate is linked to AWU82_06940 [phoR] (relation type not given).
AWU82_06940 [phoR] activates phoB by phosphorylation.
Magnesium cation is linked to AWU82_25180 [phoQ] (relation type not given).
AWU82_25180 [phoQ] activates AWU82_25185 [phoP] by phosphorylation.
Polymyxin B is linked to AWU82_25180 [phoQ] (relation type not given).
Potassium cation is linked to AWU82_21110 [envZ] (relation type not given).
AWU82_21110 [envZ] activates AWU82_21105 [ompR] by phosphorylation.
AWU82_25205 [rstB] activates AWU82_25210 [rstA] by phosphorylation.
AWU82_08915 [creC] activates AWU82_08910 [creB] by phosphorylation.
AWU82_00385 [cpxR]/AWU82_28900 [cpxR] induces expression of AWU82_23200 [degP].
csrA induces expression of AWU82_25100 [barA].
AWU82_25100 [barA] activates AWU82_12875 [uvrY] by phosphorylation.
Copper is linked to AWU82_05935 [cusS] group (AWU82_05935 [cusS], AWU82_10555 [cusS], AWU82_11905 [cusS], AWU82_20820 [cusS], AWU82_27440 [cusS]) (relation type not given).
AWU82_05935 [cusS] group activates AWU82_05930 [cusR] group (AWU82_05930 [cusR], AWU82_10550 [cusR], AWU82_11900 [cusR], AWU82_20815 [cusR], AWU82_27435 [cusR]) by phosphorylation.
AWU82_05930 [cusR] group induces expression of AWU82_15155 [cusB] and AWU82_15150 [cusA].
AWU82_02285 [evgS]/AWU82_23900 [evgS] activates AWU82_02280 [evgA]/AWU82_23895 [evgA]/AWU82_26585 [evgA] by phosphorylation.
L-Noradrenaline/L-Adrenaline activates AWU82_00260 [qseC]/AWU82_05810 [qseC].
AWU82_00260 [qseC]/AWU82_05810 [qseC] activates AWU82_00265 [qseB]/AWU82_05805 [qseB] by phosphorylation.
AWU82_00265 [qseB]/AWU82_05805 [qseB] induces expression of AWU82_00605 [fliC], fliA and motC/motA.
Potassium cation activates AWU82_24170 [kdpD].
AWU82_24170 [kdpD] activates AWU82_24165 [kdpE] by phosphorylation.
AWU82_24165 [kdpE] induces expression of AWU82_24185 [kdpA], kdpB, AWU82_24175 [kdpC] and kdpF.
AWU82_23155 [tctE] activates AWU82_23150 [tctD] by phosphorylation.
AWU82_23150 [tctD] induces expression of AWU82_23135 [tctA], AWU82_23140 [tctB] and AWU82_23145 [tctC].
AWU82_04925 [pprA] activates AWU82_04940 [pprB] by phosphorylation.
AWU82_04940 [pprB] induces expression of AWU82_10795 [cupE] group (AWU82_10795 [cupE], AWU82_10810 [cupE], AWU82_10815 [cupE], AWU82_10820 [cupE], AWU82_10825 [cupE], AWU82_10805 [fimC], AWU82_10800 [fimD]), AWU82_04985 [flp] and cpaB group (cpaB, AWU82_04975 [cpaC], AWU82_04970 [cpaE], AWU82_04965 [cpaF], AWU82_04960 [tadB], AWU82_04955 [tadC], AWU82_04950 [tadD], AWU82_04920 [tadG]).
Nitrogen is linked to AWU82_21530 [glnL] (relation type not given).
AWU82_21530 [glnL] activates ntrC by phosphorylation.
ntrC induces expression of glnA group (glnA, AWU82_07815 [glnA], AWU82_07820 [glnA], AWU82_13440 [glnA], AWU82_18110 [glnA], AWU82_18210 [glnA], AWU82_18525 [glnA], AWU82_25275 [glnA]).
Succinate/(S)-Malate/L-Aspartate is linked to AWU82_21245 [dctB]/AWU82_26295 [dctB] (relation type not given).
AWU82_21245 [dctB]/AWU82_26295 [dctB] activates AWU82_21240 [dctD]/AWU82_26300 [dctD] by phosphorylation.
AWU82_21240 [dctD]/AWU82_26300 [dctD] induces expression of AWU82_16540 [dctA]/AWU82_25170 [dctA].
AWU82_16345 [pilS] activates the complex of AWU82_16350 [pilR] + AWU82_19580 [rpoN] by phosphorylation.
The complex of AWU82_16350 [pilR] + AWU82_19580 [rpoN] induces expression of AWU82_16200 [pilA].
AWU82_06170 [kinB] activates AWU82_06175 [algB] by phosphorylation.
AWU82_06175 [algB] induces expression of AWU82_19080 [algD]/AWU82_29005 [algD].
L-Noradrenaline/L-Adrenaline is linked to AWU82_00260 [qseC]/AWU82_05810 [qseC] (relation type not given).
The complex of AWU82_08330 [pilJ] + AWU82_08335 [chpA] + AWU82_08325 [pilI] activates AWU82_08315 [pilG] and AWU82_08320 [pilH] by phosphorylation.
The complex of AWU82_00785 [cheA] + AWU82_02130 [aer] group (AWU82_02130 [aer], AWU82_27415 [aer], AWU82_01110 [mcp], AWU82_05020 [mcp], AWU82_05670 [mcp], AWU82_07315 [mcp], AWU82_11300 [mcp], AWU82_11310 [mcp], AWU82_13095 [mcp], AWU82_14185 [mcp], AWU82_14415 [mcp], AWU82_16295 [mcp], AWU82_18325 [mcp], AWU82_19925 [mcp], AWU82_20190 [mcp], AWU82_20415 [mcp], AWU82_21600 [mcp], AWU82_21720 [mcp], AWU82_22080 [mcp], AWU82_22095 [mcp], AWU82_23475 [mcp], AWU82_24950 [mcp], AWU82_25310 [mcp], AWU82_25540 [mcp], AWU82_25710 [mcp], AWU82_25905 [mcp], AWU82_26150 [mcp], AWU82_27700 [mcp], AWU82_00020 [mcp]) + AWU82_00810 [cheW]/AWU82_00815 [cheW] activates AWU82_00775 [cheY], AWU82_00790 [cheB]/AWU82_13970 [cheB] and AWU82_23795 [cheV]/AWU82_25245 [cheV]/AWU82_27395 [cheV] by phosphorylation.
AWU82_00790 [cheB]/AWU82_13970 [cheB] inhibits AWU82_02130 [aer] group by demethylation.
AWU82_13975 [cheR]/AWU82_25240 [cheR] activates AWU82_02130 [aer] group by methylation.
Colistin (INN)/Polymyxin B (INN) is linked to AWU82_09750 [parS] (relation type not given).
AWU82_09750 [parS] activates AWU82_09755 [parR] by phosphorylation.
AWU82_09755 [parR] represses expression of AWU82_13650 [oprD]/AWU82_26090 [oprD].
The complex of AWU82_03260 [wspA] + AWU82_03265 [wspB]/AWU82_03275 [wspD] + AWU82_03280 [wspE] activates AWU82_03290 [wspR] and AWU82_03285 [wspF] by phosphorylation.
AWU82_03285 [wspF] inhibits AWU82_03260 [wspA] by demethylation.
AWU82_03290 [wspR] is linked to 3',5'-Cyclic diGMP (relation type not given).
Fe-enterobactin is linked to AWU82_25090 [pfeS] (relation type not given).
AWU82_25090 [pfeS] activates AWU82_25095 [pfeR] by phosphorylation.
AWU82_03270 [wspC] activates AWU82_03260 [wspA] by methylation.
AWU82_07425 [algR] induces expression of AWU82_19080 [algD]/AWU82_29005 [algD].
Oxygen is linked to AWU82_14865 [fixL] (relation type not given).
AWU82_00630 [flrA] induces expression of AWU82_00635 [flrB].
AWU82_00635 [flrB] activates AWU82_00640 [flrC] by phosphorylation.
AWU82_19580 [rpoN] induces expression of AWU82_00635 [flrB].
AWU82_19580 [rpoN] induces expression of AWU82_26750 [aauS].
AWU82_26750 [aauS] activates AWU82_26755 [aauR] by phosphorylation.
AWU82_26755 [aauR] induces expression of AWU82_02625 [aspQ], AWU82_26745 [gltL], AWU82_26740 [gltK], AWU82_26735 [gltJ] and AWU82_26730 [gltI].
L-Glutamate is linked to AWU82_26750 [aauS] (relation type not given).
AWU82_19765 [regB] activates AWU82_19760 [regA] by phosphorylation.
AWU82_19760 [regA] induces expression of AWU82_10205 [CYC]/AWU82_26415 [CYC], petA, AWU82_27585 [CYTB], AWU82_27580 [CYC1], ccoN, ccoO, AWU82_02075 [ccoQ]/AWU82_02095 [ccoQ], ccoP, AWU82_09730 [cydA]/AWU82_16610 [cydA] and cydB.
AWU82_23920 [sagS] activates AWU82_00685 [hptB] by phosphorylation.
AWU82_00685 [hptB] activates AWU82_00680 [hsbR] by phosphorylation.
AWU82_00680 [hsbR] inhibits AWU82_00675 [hsbA] by phosphorylation.
AWU82_00675 [hsbA] inhibits flgM.
flgM inhibits fliA.
AWU82_25045 [two-component system, sensor histidine kinase] activates AWU82_00685 [hptB] by phosphorylation.

## Genes
AWU82_06940: phosphate regulon sensor histidine kinase PhoR [K07636; EC 2.7.13.3]
phoB (AWU82_06945): phosphate regulon transcriptional regulatory protein PhoB [K07657]
AWU82_19890: alkaline phosphatase [K01113; EC 3.1.3.1]
AWU82_22145: phosphodiesterase [K01113; EC 3.1.3.1]
AWU82_06900: phosphate-binding protein [K02040]
AWU82_10675: hypothetical protein [K02040]
AWU82_25180: HAMP domain-containing protein [K07637; EC 2.7.13.3]
AWU82_25185: DNA-binding response regulator [K07660]
AWU82_21110: two-component sensor histidine kinase [K07638; EC 2.7.13.3]
AWU82_21105: two-component system response regulator OmpR [K07659]
AWU82_00385: DNA-binding response regulator [K07662]
AWU82_28900: DNA-binding response regulator [K07662]
AWU82_25205: sensor histidine kinase [K07639; EC 2.7.13.3]
AWU82_25210: DNA-binding response regulator [K07661]
AWU82_23200: PDZ domain-containing protein [K04771; EC 3.4.21.107]
AWU82_08915: two-component system sensor histidine kinase CreC [K07641; EC 2.7.13.3]
AWU82_08910: two-component system response regulator CreB [K07663]
AWU82_14565: multidrug transporter subunit MdtA [K07799]
AWU82_14560: multidrug transporter subunit MdtB [K07788]
AWU82_14555: acriflavine resistance protein B [K07789]
AWU82_13410: UDP-4-amino-4-deoxy-L-arabinose aminotransferase [K07806; EC 2.6.1.87]
AWU82_05935: sensor histidine kinase [K07644; EC 2.7.13.3]
AWU82_10555: sensor histidine kinase [K07644; EC 2.7.13.3]
AWU82_11905: sensor histidine kinase [K07644; EC 2.7.13.3]
AWU82_20820: sensor histidine kinase [K07644; EC 2.7.13.3]
AWU82_27440: sensor histidine kinase [K07644; EC 2.7.13.3]
AWU82_05930: DNA-binding response regulator [K07665]
AWU82_10550: DNA-binding response regulator [K07665]
AWU82_11900: DNA-binding response regulator [K07665]
AWU82_20815: DNA-binding response regulator [K07665]
AWU82_27435: DNA-binding response regulator [K07665]
AWU82_15155: efflux RND transporter periplasmic adaptor subunit [K07798]
AWU82_15150: CusA/CzcA family heavy metal efflux RND transporter [K07787]
AWU82_00260: two-component sensor histidine kinase [K07645; EC 2.7.13.3]
AWU82_05810: HAMP domain-containing protein [K07645; EC 2.7.13.3]
AWU82_00265: DNA-binding response regulator [K07666]
AWU82_05805: DNA-binding response regulator [K07666]
AWU82_00605: flagellin FliC [K02406]
fliA (AWU82_00770): RNA polymerase sigma factor FliA [K02405]
motC (AWU82_00795): flagellar motor protein [K02556]
motA (AWU82_04225): flagellar motor stator protein MotA [K02556]
AWU82_24170: sensor histidine kinase KdpD [K07646; EC 2.7.13.3]
AWU82_24165: DNA-binding response regulator [K07667]
AWU82_24185: potassium-transporting ATPase subunit KdpA [K01546]
kdpB (AWU82_24180): K(+)-transporting ATPase subunit B [K01547; EC 7.2.2.6]
AWU82_24175: potassium-transporting ATPase subunit KdpC [K01548]
kdpF (AWU82_24190): K(+)-transporting ATPase subunit F [K01545]
AWU82_23155: sensor histidine kinase [K07649; EC 2.7.13.3]
AWU82_23150: DNA-binding response regulator [K07774]
AWU82_23135: tripartite tricarboxylate transporter permease [K07793]
AWU82_23140: tripartite tricarboxylate transporter TctB family protein [K07794]
AWU82_23145: tripartite tricarboxylate transporter substrate binding protein [K07795]
AWU82_06055: heme A synthase [K02259; EC 1.17.99.9]
AWU82_06390: chromosomal replication initiator protein DnaA [K02313]
AWU82_10780: peptide synthetase [K03367; EC 6.1.1.13]
AWU82_09750: sensor histidine kinase [K18072; EC 2.7.13.3]
AWU82_09755: DNA-binding response regulator [K18073]
AWU82_13650: outer membrane porin, OprD family [K18093; EC 3.4.21.-]
AWU82_26090: outer membrane porin, OprD family [K18093; EC 3.4.21.-]
AWU82_03210: vancomycin resistance protein [K18346]
AWU82_25090: sensor histidine kinase [K19609; EC 2.7.13.3]
AWU82_25095: DNA-binding response regulator [K19610]
AWU82_07425: DNA-binding response regulator [K08083]
AWU82_19080: UDP-glucose/GDP-mannose dehydrogenase family protein [K00066; EC 1.1.1.132]
AWU82_29005: UDP-glucose/GDP-mannose dehydrogenase family protein [K00066; EC 1.1.1.132]
AWU82_25100: hybrid sensor histidine kinase/response regulator [K07678; EC 2.7.13.3]
AWU82_12875: two-component system response regulator UvrY [K07689]
csrA (AWU82_02600): carbon storage regulator [K03563]
csrA (AWU82_24495): carbon storage regulator [K03563]
csrA (AWU82_25370): carbon storage regulator [K03563]
AWU82_02285: hybrid sensor histidine kinase/response regulator [K07679; EC 2.7.13.3]
AWU82_23900: hybrid sensor histidine kinase/response regulator [K07679; EC 2.7.13.3]
AWU82_02280: DNA-binding response regulator [K07690]
AWU82_23895: DNA-binding response regulator [K07690]
AWU82_26585: DNA-binding response regulator [K07690]
AWU82_11100: class C beta-lactamase [K01467; EC 3.5.2.6]
AWU82_04925: PAS domain S-box protein [K27076; EC 2.7.13.3]
AWU82_04940: DNA-binding response regulator [K27077]
AWU82_10795: SCPU domain-containing protein [K27078]
AWU82_10810: SCPU domain-containing protein [K27078]
AWU82_10815: SCPU domain-containing protein [K27078]
AWU82_10820: SCPU domain-containing protein [K27078]
AWU82_10825: spore coat protein [K27078]
AWU82_10805: molecular chaperone [K07346]
AWU82_10800: fimbrial biogenesis outer membrane usher protein [K07347]
AWU82_04985: Flp family type IVb pilin [K02651]
cpaB (AWU82_04980): Flp pilus assembly protein CpaB [K02279]
AWU82_04975: secretin [K02280]
AWU82_04970: pilus assembly protein [K02282]
AWU82_04965: CpaF family protein [K02283; EC 7.4.2.8]
AWU82_04960: type II secretion system protein F [K12510]
AWU82_04955: type II secretion system F family protein [K12511]
AWU82_04950: hypothetical protein [K27079]
AWU82_04920: hypothetical protein [K27080]
AWU82_03640: [protein-PII] uridylyltransferase [K00990; EC 2.7.7.59]
AWU82_21530: nitrogen regulation protein NR(II) [K07708; EC 2.7.13.3]
ntrC (AWU82_21525): nitrogen regulation protein NR(I) [K07712]
AWU82_07815: glutamine synthetase [K01915; EC 6.3.1.2]
AWU82_07820: glutamine synthetase [K01915; EC 6.3.1.2]
AWU82_13440: glutamine synthetase [K01915; EC 6.3.1.2]
AWU82_18110: glutamine synthetase [K01915; EC 6.3.1.2]
AWU82_18210: glutamine synthetase [K01915; EC 6.3.1.2]
AWU82_18525: glutamine synthetase [K01915; EC 6.3.1.2]
glnA (AWU82_21545): glutamate--ammonia ligase [K01915; EC 6.3.1.2]
AWU82_25275: glutamine synthetase [K01915; EC 6.3.1.2]
AWU82_16145: sigma-54-dependent Fis family transcriptional regulator [K07713]
AWU82_00030: Short chain fatty acid transporter [K02106]
AWU82_01655: acetyl-CoA acetyltransferase [K00626; EC 2.3.1.9]
AWU82_05015: acetyl-CoA C-acyltransferase [K00626; EC 2.3.1.9]
AWU82_13270: acetyl-CoA C-acyltransferase [K00626; EC 2.3.1.9]
AWU82_18445: acetyl-CoA C-acyltransferase [K00626; EC 2.3.1.9]
AWU82_21245: sensor histidine kinase [K10125; EC 2.7.13.3]
AWU82_26295: sensor histidine kinase [K10125; EC 2.7.13.3]
AWU82_21240: sigma-54-dependent Fis family transcriptional regulator [K10126]
AWU82_26300: sigma-54-dependent Fis family transcriptional regulator [K10126]
AWU82_16540: C4-dicarboxylate transporter DctA [K11103]
AWU82_25170: dicarboxylate/amino acid:cation symporter [K11103]
AWU82_16345: PAS domain-containing sensor histidine kinase [K02668; EC 2.7.13.3]
AWU82_16350: sigma-54-dependent Fis family transcriptional regulator [K02667]
AWU82_19580: RNA polymerase factor sigma-54 [K03092]
AWU82_16200: pilin [K02650]
AWU82_06170: PAS domain-containing sensor histidine kinase [K11383; EC 2.7.13.3]
AWU82_06175: sigma-54-dependent Fis family transcriptional regulator [K11384]
AWU82_13975: protein-glutamate O-methyltransferase CheR [K00575; EC 2.1.1.80]
AWU82_25240: protein-glutamate O-methyltransferase CheR [K00575; EC 2.1.1.80]
AWU82_01110: methyl-accepting chemotaxis protein [K03406]
AWU82_05020: methyl-accepting chemotaxis protein [K03406]
AWU82_05670: methyl-accepting chemotaxis protein [K03406]
AWU82_07315: methyl-accepting chemotaxis protein [K03406]
AWU82_11300: methyl-accepting chemotaxis protein [K03406]
AWU82_11310: methyl-accepting chemotaxis protein [K03406]
AWU82_13095: methyl-accepting chemotaxis protein [K03406]
AWU82_14185: methyl-accepting chemotaxis protein [K03406]
AWU82_14415: methyl-accepting chemotaxis protein [K03406]
AWU82_16295: methyl-accepting chemotaxis protein [K03406]
AWU82_18325: methyl-accepting chemotaxis protein [K03406]
AWU82_19925: methyl-accepting chemotaxis protein [K03406]
AWU82_20190: methyl-accepting chemotaxis protein [K03406]
AWU82_20415: HAMP domain-containing protein [K03406]
AWU82_21600: methyl-accepting chemotaxis protein [K03406]
AWU82_21720: methyl-accepting chemotaxis protein [K03406]
AWU82_22080: methyl-accepting chemotaxis protein [K03406]
AWU82_22095: methyl-accepting chemotaxis protein [K03406]
AWU82_23475: methyl-accepting chemotaxis protein [K03406]
AWU82_24950: methyl-accepting chemotaxis protein [K03406]
AWU82_25310: methyl-accepting chemotaxis protein [K03406]
AWU82_25540: methyl-accepting chemotaxis protein [K03406]
AWU82_25710: methyl-accepting chemotaxis protein [K03406]
AWU82_25905: methyl-accepting chemotaxis protein [K03406]
AWU82_26150: methyl-accepting chemotaxis protein [K03406]
AWU82_27700: methyl-accepting chemotaxis protein [K03406]
AWU82_00020: methyl-accepting chemotaxis protein [K03406]
AWU82_02130: PAS domain S-box protein [K03776]
AWU82_27415: PAS domain S-box protein [K03776]
AWU82_00810: chemotaxis protein CheW [K03408]
AWU82_00815: chemotaxis protein CheW [K03408]
AWU82_00785: chemotaxis protein CheA [K03407; EC 2.7.13.3]
AWU82_00775: response regulator [K03413]
AWU82_00790: chemotaxis response regulator protein-glutamate methylesterase [K03412; EC 3.1.1.61, 3.5.1.44]
AWU82_13970: chemotaxis protein CheB [K03412; EC 3.1.1.61, 3.5.1.44]
AWU82_23795: chemotaxis protein CheV [K03415]
AWU82_25245: chemotaxis protein CheV [K03415]
AWU82_27395: chemotaxis protein CheV [K03415]
AWU82_08330: chemotaxis protein [K02660]
AWU82_08325: chemotaxis protein CheW [K02659]
AWU82_08335: hybrid sensor histidine kinase/response regulator [K06596]
AWU82_08315: response regulator [K02657]
AWU82_08320: response regulator [K02658]
AWU82_08340: chemotaxis protein [K06598]
AWU82_03270: chemotaxis protein CheR [K13486]
AWU82_03260: methyl-accepting chemotaxis protein [K13487]
AWU82_03265: chemotaxis protein CheW [K13488]
AWU82_03275: chemotaxis protein CheW [K13489]
AWU82_03280: hybrid sensor histidine kinase/response regulator [K13490]
AWU82_03285: chemotaxis-specific protein-glutamate methylesterase CheB [K13491; EC 3.1.1.61]
AWU82_03290: diguanylate cyclase response regulator [K11444; EC 2.7.7.65]
AWU82_13960: response regulator [K13589]
AWU82_14865: PAS domain-containing sensor histidine kinase [K14986; EC 2.7.13.3]
AWU82_00630: sigma-54-dependent Fis family transcriptional regulator [K10941]
AWU82_00635: PAS domain-containing protein [K10942; EC 2.7.13.3]
AWU82_00640: sigma-54-dependent Fis family transcriptional regulator [K10943]
AWU82_26750: sensor histidine kinase [K17060; EC 2.7.13.3]
AWU82_26755: sigma-54-dependent Fis family transcriptional regulator [K17061]
AWU82_26745: amino acid ABC transporter ATP-binding protein [K10004; EC 7.4.2.1]
AWU82_26740: amino acid ABC transporter permease [K10002]
AWU82_26735: amino acid ABC transporter permease [K10003]
AWU82_26730: glutamate/aspartate ABC transporter substrate-binding protein [K10001]
AWU82_02625: asparaginase [K05597; EC 3.5.1.38]
AWU82_09320: cAMP-activated global transcriptional regulator CRP [K10914]
AWU82_20800: Crp/Fnr family transcriptional regulator [K10914]
AWU82_23375: cyclic nucleotide-binding domain-containing protein [K10914]
AWU82_05900: glutaminase [K01425; EC 3.5.1.2]
AWU82_19765: sensor histidine kinase [K15011; EC 2.7.13.3]
AWU82_19760: DNA-binding response regulator [K15012]
petA (AWU82_27590): ubiquinol-cytochrome c reductase iron-sulfur subunit [K00411; EC 7.1.1.8]
AWU82_27585: cytochrome bc complex cytochrome b subunit [K00412]
AWU82_27580: cytochrome c1 [K00413]
AWU82_10205: cytochrome c family protein [K08738]
AWU82_26415: calcium channel protein [K08738]
ccoN (AWU82_02085): cytochrome-c oxidase, cbb3-type subunit I [K00404; EC 7.1.1.9]
ccoN (AWU82_02105): cytochrome-c oxidase, cbb3-type subunit I [K00404; EC 7.1.1.9]
ccoN (AWU82_14610): cytochrome-c oxidase, cbb3-type subunit I [K00404; EC 7.1.1.9]
ccoO (AWU82_02080): cytochrome-c oxidase, cbb3-type subunit II [K00405]
ccoO (AWU82_02100): cytochrome-c oxidase, cbb3-type subunit II [K00405]
AWU82_02075: CcoQ/FixQ family Cbb3-type cytochrome c oxidase assembly chaperone [K00407]
AWU82_02095: CcoQ/FixQ family Cbb3-type cytochrome c oxidase assembly chaperone [K00407]
ccoP (AWU82_02070): cytochrome-c oxidase, cbb3-type subunit III [K00406]
ccoP (AWU82_02090): cytochrome-c oxidase, cbb3-type subunit III [K00406]
AWU82_09730: cytochrome ubiquinol oxidase subunit I [K00425; EC 7.1.1.7]
AWU82_16610: cytochrome ubiquinol oxidase subunit I [K00425; EC 7.1.1.7]
cydB (AWU82_09725): cytochrome d ubiquinol oxidase subunit II [K00426; EC 7.1.1.7]
cydB (AWU82_16605): cytochrome d ubiquinol oxidase subunit II [K00426; EC 7.1.1.7]
AWU82_22295: channel protein TolC [K12340]
AWU82_04765: hypothetical protein [K19615]
AWU82_03145: polysaccharide biosynthesis protein [K01991]
AWU82_11790: capsular biosynthesis protein [K01991]
AWU82_11850: low molecular weight phosphotyrosine protein phosphatase [K25307; EC 3.1.3.48]
AWU82_24820: low molecular weight phosphotyrosine protein phosphatase [K25307; EC 3.1.3.48]
AWU82_11845: tyrosine-protein kinase [K16692; EC 2.7.10.3]
AWU82_24275: UDP-N-acetylglucosamine 2-epimerase (non-hydrolyzing) [K01791; EC 5.1.3.14]
AWU82_08950: RNA polymerase subunit sigma [K23514]
AWU82_12565: RNA polymerase subunit sigma [K23514]
AWU82_19240: RNA polymerase subunit sigma [K23514]
AWU82_25720: RNA polymerase subunit sigma [K23514]
AWU82_11415: RNA polymerase subunit sigma [K23514]
AWU82_13450: RNA polymerase subunit sigma [K23514]
AWU82_20410: RNA polymerase subunit sigma [K23514]
AWU82_08945: FecR family protein [K07165]
AWU82_11380: FecR family protein [K07165]
AWU82_11420: DUF4880 domain-containing protein [K07165]
AWU82_12265: FecR family protein [K07165]
AWU82_12570: FecR family protein [K07165]
AWU82_13455: DUF4880 domain-containing protein [K07165]
AWU82_14365: FecR family protein [K07165]
AWU82_19215: FecR family protein [K07165]
AWU82_19245: DUF4880 domain-containing protein [K07165]
AWU82_20405: FecR family protein [K07165]
AWU82_25885: DUF4880 domain-containing protein [K07165]
AWU82_23920: hybrid sensor histidine kinase/response regulator [K20973; EC 2.7.13.3]
AWU82_25045: hybrid sensor histidine kinase/response regulator [K20974; EC 2.7.13.3]
AWU82_00685: Hpt domain-containing protein [K20976]
AWU82_00680: fused response regulator/phosphatase [K20977]
AWU82_00675: anti-sigma factor antagonist [K20978]
flgM (AWU82_25255): flagellar biosynthesis anti-sigma factor FlgM [K02398]

The pathway described above: Two-component system - Pseudomonas glycinae
KEGG pathway pgy02020
Class: Environmental Information Processing > Signal transduction

Two-component signal transduction systems enable bacteria to sense, respond, and adapt to changes in their environment or in their intracellular state. Each two-component system consists of a sensor protein-histidine kinase (HK) and a response regulator (RR). In the prototypical two-component pathway, the sensor HK phosphorylates its own conserved His residue in response to a signal(s) in the environment. Subsequently, the phosphoryl group of HK is transferred onto a specific Asp residue on the RR. The activated RR can then effect changes in cellular physiology, often by regulating gene expression. Two-component pathways thus often enable cells to sense and respond to stimuli by inducing changes in transcription.
